Pyrimidine degradation in Candidatus Nitrosoglobus terrae TAO100

Genome GCF_002356115.1 (Gammaproteobacteria); 3 of 7 orthologous groups present.

- PncA, Ureidoacrylate amidohydrolase (COG1335; EC 3.5.1.110): TAO_RS01500 (WP_096526294.1, 171 aa)
  (1) (Z)-3-ureidoacrylate + H2O + H(+) = (Z)-3-aminoacrylate + NH4(+) + CO2. (2) (Z)-2-methylureidoacrylate + H2O + H(+) = (Z)-2-methylaminoacrylate + NH4(+) + CO2
- RidA, Enamine deaminase RidA (COG0251; EC 3.5.99.10): TAO_RS03035 (WP_096526562.1, 128 aa)
  (1) 2-iminobutanoate + H2O = 2-oxobutanoate + NH4(+). (2) 2-iminopropanoate + H2O = pyruvate + NH4(+)
- YdfG, 3-hydroxy acid dehydrogenase (COG4221; 1.1.1.298;EC 1.1.1.381): TAO_RS04580 (WP_096526822.1, 290 aa)
  3-hydroxypropanoate + NADP(+) = 3-oxopropanoate + NADPH + H(+); L-allo-threonine + NADP(+) = aminoacetone + CO2 + NADPH
Not found in this genome: SsuD (COG2141), NfnB (COG0778), RutF (COG1853), UraA (COG2233)
